Pathway: RNA degradation - Sandaracinus amylolyticus
KEGG pathway samy03018
Organism: Sandaracinus amylolyticus (Prokaryotes > Bacteria > Myxococcota > Sandaracinus)
Derived from the reference map by orthology, which does not show that the pathway is active here.
Class: Genetic Information Processing > Folding, sorting and degradation

[Genes]
  DB32_004589: Enolase [K01689; EC 4.2.1.11]
  DB32_002602: Polyribonucleotide nucleotidyltransferase [K00962; EC 2.7.7.8]
  DB32_008017: ATP-dependent RNA helicase RhlE [K11927; EC 5.6.2.7]
  DB32_002688: 3'-to-5' exoribonuclease RNase R [K12573; EC 3.1.13.1]
  DB32_001316: ATP-dependent RNA helicase [K05592; EC 5.6.2.7]
  DB32_004740: DEAD-box ATP-dependent RNA helicase CshA [K05592; EC 5.6.2.7]
  DB32_005480: ATP-dependent DNA helicase RecQ [K03654; EC 5.6.2.4]
  DB32_003443: Ribonuclease J2 (endoribonuclease in RNA processing) [K12574; EC 3.1.-.-]
  DB32_001505: 6-phosphofructokinase [K00850; EC 2.7.1.11]
  DB32_004930: 6-phosphofructokinase [K00850; EC 2.7.1.11]
  DB32_000531: Chaperone protein DnaK [K04043]
  DB32_001074: Chaperone protein DnaK [K04043]
  DB32_001685: Chaperone protein DnaK [K04043]
  DB32_002134: Chaperone protein DnaK [K04043]
  DB32_003426: Chaperone protein DnaK [K04043]
  DB32_003837: Chaperone protein DnaK [K04043]
  DB32_004513: Chaperone protein DnaK [K04043]
  DB32_006392: Chaperone protein DnaK [K04043]
  DB32_007808: Chaperone protein DnaK [K04043]
  DB32_003380: Heat shock protein 60 family chaperone GroEL [K04077; EC 5.6.1.7]
  DB32_003176: Polyphosphate kinase [K00937; EC 2.7.4.1]
  DB32_001776: Hypothetical protein [K22468; EC 2.7.4.34]
  DB32_006517: Poly(A) polymerase [K00970; EC 2.7.7.19]
